One subsystem of Gut microbiome atlas model msp_1827, a genome-scale metabolic model of unclassified Bacteroidales (metagenomic species pangenome msp_1827): 16 reactions.
The model file names no subsystems; reactions are grouped by the subsystem or pathway that their identifiers have in BiGG, VMH, KEGG or MetaCyc, so a group may be only a fragment of its pathway.

- 2 NAD + CoA + Mevalonic acid <=> 2 NADH + 2 H+ + HMG-CoA in the cytosol. (R)-Mevalonate:NAD+ oxidoreductase (CoA-acetylating) (EC 1.1.1.88), no gene assigned.
- ATP + 5-phosphomevalonate <=> ADP + 5-diphosphomevalonate in the cytosol. ATP:(R)-5-phosphomevalonate phosphotransferase (EC 2.7.4.2), no gene assigned.
- ATP + 5-diphosphomevalonate => ADP + Phosphate + CO2 + Isopentenyldiphosphate in the cytosol. ATP:(R)-5-diphosphomevalonate carboxy-lyase (dehydrating) (EC 4.1.1.33), no gene assigned.
- Isopentenyldiphosphate <=> DMAPP in the cytosol. Isopentenyl-diphosphate delta3-delta2-isomerase (EC 5.3.3.2), no gene assigned.
- Isopentenyldiphosphate + DMAPP => PPi + Geranyldiphosphate in the cytosol. Dimethylallyl-diphosphate:isopentenyl-diphosphate (EC 2.5.1.1, 2.5.1.10, 2.5.1.29), no gene assigned.
- Isopentenyldiphosphate + Geranyldiphosphate => PPi + Farnesyldiphosphate in the cytosol. Geranyl-diphosphate:isopentenyl-diphosphate geranyltrans-transferase (EC 2.5.1.1, 2.5.1.10, 2.5.1.29), no gene assigned.
- Isopentenyldiphosphate + Farnesyldiphosphate => PPi + Geranylgeranyl diphosphate in the cytosol. trans,trans-Farnesyl-diphosphate:isopentenyl-diphosphate (EC 2.5.1.29), no gene assigned.
- 3 Isopentenyldiphosphate + Farnesyldiphosphate => 3 PPi + all-trans-Hexaprenyl diphosphate in the cytosol. Hexaprenyl-pyrophosphate-synthase (EC 2.5.1.83), no gene assigned.
- 7 Isopentenyldiphosphate + trans,trans,cis-Geranylgeranyl diphosphate => 7 PPi + Bactoprenyl diphosphate in the cytosol. di-trans,poly-cis-Decaprenyl-diphosphate:isopentenyl-diphosphate (EC 2.5.1.31), no gene assigned.
- CTP + 2-C-methyl-D-erythritol4-phosphate <=> PPi + 4--cytidine5-diphospho-2-C-methyl-D-erythritol in the cytosol. CTP: 2-C-Methyl-D-erythritol 4-phosphate cytidylyltransferase (EC 2.7.7.60), no gene assigned.
- ATP + 4--cytidine5-diphospho-2-C-methyl-D-erythritol <=> ADP + 2-phospho-4--cytidine5-diphospho-2-C-methyl-D-erythritol in the cytosol. ATP: 4-(Cytidine 5'-diphospho)-2-C-methyl-D-erythritol (EC 2.7.1.148), no gene assigned.
- CMP + 2-C-methyl-D-erythritol2-4-cyclodiphosphate => 2-phospho-4--cytidine5-diphospho-2-C-methyl-D-erythritol in the cytosol. 2-Phospho-4-(cytidine 5'-diphospho)-2-C-methyl-D-erythritol (EC 4.6.1.12), no gene assigned.
- NADP + 2-C-methyl-D-erythritol4-phosphate <=> NADPH + H+ + 1-deoxy-D-xylulose5-phosphate in the cytosol. 1-Deoxy-D-xylulose-5-phosphate isomeroreductase (EC 1.1.1.267), no gene assigned.
- 2-C-methyl-D-erythritol2-4-cyclodiphosphate + 2 Reducedferredoxin <=> H2O + 1-Hydroxy-2-methyl-2-butenyl 4-diphosphate + 2 Oxidizedferredoxin in the cytosol. (E)-4-hydroxy-3-methylbut-2-en-1-yl-diphosphate:oxidized ferredoxinoxidoreductase (hydrating) (EC 1.17.7.1), no gene assigned.
- NADPH + H+ + 1-Hydroxy-2-methyl-2-butenyl 4-diphosphate => H2O + NADP + Isopentenyldiphosphate in the cytosol. isopentenyl-diphosphate:NAD(P)+ oxidoreductase (EC 1.17.1.2), no gene assigned.
- NADH + H+ + 1-Hydroxy-2-methyl-2-butenyl 4-diphosphate => H2O + NAD + DMAPP in the cytosol. 1-hydroxy-2-methyl-2-(E)-butenyl 4-diphosphate reductase (dmpp) (EC 1.17.1.2), no gene assigned.

Subsystem: Terpenoid backbone biosynthesis